L-arginine biosynthesis in Sutterella wadsworthensis 2_1_59BFAA

Class: Amino-acid biosynthesis. Proteins placed by automatic annotation (unreviewed entries).

Sub-pathway: N(2)-acetyl-L-ornithine from L-glutamate
Step 1 of 4: amino-acid N-acetyltransferase (EC 2.3.1.1); glutamate N-acetyltransferase (EC 2.3.1.35). Genes: argJ (HMPREF9465_01588, K1JW90)
  L-glutamate + acetyl-CoA = N-acetyl-L-glutamate + CoA + H(+) [RHEA:24292]
  N(2)-acetyl-L-ornithine + L-glutamate = N-acetyl-L-glutamate + L-ornithine [RHEA:15349]
Step 2 of 4: acetylglutamate kinase (EC 2.7.2.8). Genes: argB (HMPREF9465_01587, K1JT50)
  N-acetyl-L-glutamate + ATP = N-acetyl-L-glutamyl 5-phosphate + ADP [RHEA:14629]
Step 4 of 4: acetylornithine transaminase (EC 2.6.1.11). Genes: argD (HMPREF9465_01586, K1JL07)
  N(2)-acetyl-L-ornithine + 2-oxoglutarate = N-acetyl-L-glutamate 5-semialdehyde + L-glutamate [RHEA:18049]

Sub-pathway: carbamoyl phosphate from bicarbonate
Step 1 of 1: carbamoyl-phosphate synthase (glutamine-hydrolyzing) (EC 6.3.5.5). Genes: carA (HMPREF9465_02347, K1KEA9)
  hydrogencarbonate + L-glutamine + 2 ATP + H2O = carbamoyl phosphate + L-glutamate + 2 ADP + phosphate + 2 H(+) [RHEA:18633]
  L-glutamine + H2O = L-glutamate + NH4(+) [RHEA:15889]
Step 1 of 1: carbamoyl-phosphate synthase (glutamine-hydrolyzing) (EC 6.3.5.5); carbamoyl-phosphate synthase (ammonia) (EC 6.3.4.16). Genes: carB (HMPREF9465_02349, K1JIR4)
  hydrogencarbonate + L-glutamine + 2 ATP + H2O = carbamoyl phosphate + L-glutamate + 2 ADP + phosphate + 2 H(+) [RHEA:18633]
  hydrogencarbonate + NH4(+) + 2 ATP = carbamoyl phosphate + 2 ADP + phosphate + 2 H(+) [RHEA:18029]

Sub-pathway: L-arginine from L-ornithine and carbamoyl phosphate
Step 1 of 3: ornithine carbamoyltransferase (EC 2.1.3.3). Genes: HMPREF9465_02299 (K1JIL5)
  carbamoyl phosphate + L-ornithine = L-citrulline + phosphate + H(+) [RHEA:19513]
Step 2 of 3: argininosuccinate synthase (EC 6.3.4.5). Genes: HMPREF9465_01538 (K1JW56)
  L-citrulline + L-aspartate + ATP = 2-(N(omega)-L-arginino)succinate + AMP + diphosphate + H(+) [RHEA:10932]
Step 3 of 3: argininosuccinate lyase (EC 4.3.2.1). Genes: HMPREF9465_00813 (K1JIN7), argH (HMPREF9465_01771, K1KGC1)
  2-(N(omega)-L-arginino)succinate = fumarate + L-arginine [RHEA:24020]
